Oxidative Phosphorylation in Glycomyces tenuis DSM 44171
Subsystem of EMBL GEMs Glycomyces tenuis DSM 44171, a genome-scale metabolic model of Glycomyces tenuis DSM 44171. It holds 17 reactions and 30 genes.
The model file names no subsystems; reactions are grouped by the subsystem or pathway that their identifiers have in BiGG, VMH, KEGG or MetaCyc, so a group may be only a fragment of its pathway.

reaction | equation | compartment | EC | gene rule | PMID
Cytochrome oxidase bd (ubiquinol-8: 2 protons) (periplasm) | 2 H+ [cytosol] + 0.5 O2 [cytosol] + Ubiquinol-8 [cytosol] → H2O [cytosol] + Ubiquinone-8 [cytosol] + 2 H+ [periplasm] | several | - | WP_026931336.1 and WP_081687582.1 | -
Glucose dehydrogenase (ubiquinone-8 as acceptor) (periplasm) | Ubiquinone-8 [cytosol] + D-Glucose [periplasm] + H2O [periplasm] → Ubiquinol-8 [cytosol] + D-Gluconate [periplasm] + H+ [periplasm] | several | - | WP_026931766.1 or WP_081687802.1 | -
L-Lactate dehydrogenase (ubiquinone) | L-Lactate + Ubiquinone-8 → Pyruvate + Ubiquinol-8 | cytosol | 1.1.2.3 | WP_026928691.1 and WP_035697495.1 and WP_051325241.1 | -
NADH dehydrogenase (ubiquinone-8 ) | H+ + NADH + Ubiquinone-8 → NAD+ + Ubiquinol-8 | cytosol | - | WP_026930086.1 | -
NADPH Quinone Reductase (Ubiquinone-8) | H+ + NADPH + Ubiquinone-8 → NADP+ + Ubiquinol-8 | cytosol | - | WP_026929620.1 or WP_026930449.1 | -
Nitrate reductase (Ubiquinol-8) | 2 H+ [cytosol] + Nitrate [cytosol] + Ubiquinol-8 [cytosol] → H2O [cytosol] + Nitrite [cytosol] + Ubiquinone-8 [cytosol] + 2 H+ [extracellular space] | several | - | WP_026930691.1 and WP_026930693.1 and WP_051325834.1 and WP_081687479.1 | -
Nitrite Reductase (NADH) | 5 H+ + 3 NADH + Nitrite → 2 H2O + 3 NAD+ + Ammonium | cytosol | 1.7.1.4 | WP_026929080.1 and WP_051325351.1 and WP_081687170.1 | -
QRr | H+ + NADPH + Ubiquinone → NADP+ + Ubiquinol | cytosol | - | WP_026931855.1 | -
Thioredoxin reductase (NADPH) | H+ + NADPH + Oxidized thioredoxin → NADP+ + Reduced thioredoxin | cytosol | 1.8.1.9 | WP_026929651.1 or WP_026930183.1 or WP_026931639.1 or WP_026931856.1 | -
CYO1a | 2 H+ [cytosol] + 2 Ferricytochrome c [cytosol] + Ubiquinol [cytosol] → 2 H+ [extracellular space] + 2 Ferrocytochrome c C42H53FeN8O6S2 [cytosol] + Ubiquinone [cytosol] | several | - | WP_026932446.1 and WP_026932447.1 and WP_081687804.1 | -
CYO1b | 0.5 O2 + 2 Ferrocytochrome c C42H53FeN8O6S2 → H2O + 2 Ferricytochrome c | cytosol | - | WP_026932445.1 and WP_035700502.1 and WP_051325767.1 and WP_051325967.1 | -
L-Lactate dehydrogenase (menaquinone) | L-Lactate + Menaquinone 8 → Menaquinol 8 + Pyruvate | cytosol | 1.1.2.3 | WP_026928691.1 and WP_035697495.1 and WP_051325241.1 | -
Nitrate reductase (Menaquinol-8) | 2 H+ [cytosol] + Menaquinol 8 [cytosol] + Nitrate [cytosol] → H2O [cytosol] + Menaquinone 8 [cytosol] + Nitrite [cytosol] + 2 H+ [extracellular space] | several | - | WP_026930691.1 and WP_026930693.1 and WP_051325834.1 and WP_081687479.1 | -
NADH dehydrogenase (menaquinone-8 & 0 protons) | H+ + Menaquinone 8 + NADH → Menaquinol 8 + NAD+ | cytosol | - | WP_026929133.1 | -
NADPH Quinone Reductase (Menaquinone-8) | H+ + Menaquinone 8 + NADPH → Menaquinol 8 + NADP+ | cytosol | - | WP_026929133.1 or WP_026930449.1 | -
NADPH Quinone Reductase (2-Demethylmenaquinone-8) | 2-Demethylmenaquinone 8 + H+ + NADPH → 2-Demethylmenaquinol 8 + NADP+ | cytosol | - | WP_026930449.1 | -
Trimethylamine N-oxide reductase (demethylmenaquinol 8) | 2-Demethylmenaquinol 8 [cytosol] + H+ [extracellular space] + Trimethylamine N-oxide [extracellular space] → 2-Demethylmenaquinone 8 [cytosol] + H2O [extracellular space] + Trimethylamine [extracellular space] | several | - | - | -

Genes: WP_026932446.1, WP_026932447.1, WP_081687804.1, WP_026932445.1, WP_035700502.1, WP_051325767.1, WP_051325967.1, WP_026931336.1, WP_081687582.1, WP_026931766.1, WP_081687802.1, WP_026928691.1, WP_035697495.1, WP_051325241.1, WP_026929133.1, WP_026930086.1, WP_026929620.1, WP_026930449.1, WP_026930691.1, WP_026930693.1, WP_051325834.1, WP_081687479.1, WP_026929080.1, WP_051325351.1, WP_081687170.1, WP_026931855.1, WP_026929651.1, WP_026930183.1, WP_026931639.1, WP_026931856.1